# Photosynthesis > photophosphorylation > photosystem I > PS-I complex > apoprotein PsaB

Organism: Arabidopsis thaliana
Source: MapMan bin assignment (Mercator4 X4, Ensembl Plants 39)

Genes assigned to this bin (1):
- psaB (photosystem I P700 chlorophyll a apoprotein A2)

Identifier: 1.1.4.2.2
Parent bin: Photosynthesis > photophosphorylation > photosystem I > PS-I complex
